Cellular respiration
Carpinus fangiana, MapMan bin assignment (PLAZA 5.0)

Identifier: 2
Child terms with annotated genes: Cellular respiration > glycolysis (28); Cellular respiration > pyruvate oxidation (12); Cellular respiration > tricarboxylic acid cycle (28); Cellular respiration > oxidative phosphorylation (106)

Cellular respiration > glycolysis (28):
- Cfa000157
- Cfa000211
- Cfa001187
- Cfa003151
- Cfa003218
- Cfa006538
- Cfa007732
- Cfa007734
- Cfa008158
- Cfa009534
- Cfa010307
- Cfa011509
- Cfa012197
- Cfa013071
- Cfa013390
- Cfa013577
- Cfa014150
- Cfa014326
- Cfa016429
- Cfa016538
- Cfa018668
- Cfa019397
- Cfa020095
- Cfa020844
- Cfa024396
- Cfa025448
- Cfa025793
- Cfa026190

Cellular respiration > pyruvate oxidation (12):
Cfa009085 Cfa027357 Cfa027032 Cfa024742 Cfa003559 Cfa011204 Cfa026157 Cfa023761 Cfa015697 Cfa024911 Cfa015726 Cfa009416

Cellular respiration > tricarboxylic acid cycle (28):
- Cfa017838
- Cfa026498
- Cfa026859
- Cfa003960
- Cfa024911
- Cfa004301
- Cfa020336
- Cfa010689
- Cfa019593
- Cfa022159
- Cfa015697
- Cfa019078
- Cfa002680
- Cfa010212
- Cfa025709
- Cfa005865
- Cfa027058
- Cfa017575
- Cfa024566
- Cfa001513
- Cfa007300
- Cfa014401
- Cfa018696
- Cfa018524
- Cfa024194
- Cfa021785
- Cfa027230
- Cfa005328

Cellular respiration > oxidative phosphorylation (106):
- Cfa023084
- Cfa020848
- Cfa013184
- Cfa009742
- Cfa002176
- Cfa003120
- Cfa005793
- Cfa007397
- Cfa017000
- Cfa026726
- Cfa007647
- Cfa006798
- Cfa017943
- Cfa014004
- Cfa011712
- Cfa022512
- Cfa004137
- Cfa010943
- Cfa007786
- Cfa022526
- Cfa003153
- Cfa014051
- Cfa025181
- Cfa014791
- Cfa005596
- Cfa001990
- Cfa019703
- Cfa006406
- Cfa000074
- Cfa002680
- Cfa023907
- Cfa005111
- Cfa022235
- Cfa000349
- Cfa020734
- Cfa026674
- Cfa013769
- Cfa025667
- Cfa024398
- Cfa025738
- Cfa002015
- Cfa009452
- Cfa019042
- Cfa015074
- Cfa023703
- Cfa015517
- Cfa012364
- Cfa007260
- Cfa002100
- Cfa012979
- Cfa025682
- Cfa009172
- Cfa023608
- Cfa017264
- Cfa025176
- Cfa003633
- Cfa019782
- Cfa020088
- Cfa015873
- Cfa004465
- Cfa004425
- Cfa018777
- Cfa022599
- Cfa021340
- Cfa017940
- Cfa026708
- Cfa018179
- Cfa013177
- Cfa001597
- Cfa023013
- Cfa002168
- Cfa020587
- Cfa024080
- Cfa007770
- Cfa003961
- Cfa003603
- Cfa024306
- Cfa011631
- Cfa001656
- Cfa011028
- Cfa007141
- Cfa007299
- Cfa011840
- Cfa018026
- Cfa001199
- Cfa001157
- Cfa010007
- Cfa009369
- Cfa019348
- Cfa017186
- Cfa021370
- Cfa008092
- Cfa004336
- Cfa015797
- Cfa014792
- Cfa012751
- Cfa022237
- Cfa019330
- Cfa002491
- Cfa000557
- Cfa022782
- Cfa022996
- Cfa016605
- Cfa016877
- Cfa008743
- Cfa005919
